A KEGG organism pathway
Organism: Mycolicibacterium poriferae (Prokaryotes > Bacteria > Actinomycetota > Mycolicibacterium)
Genes are placed on KEGG's reference pathway by orthology. The organism may not use every step.

[Genes]
- ku (MPOR_50350): non-homologous end joining protein Ku [K10979]
- MPOR_08880: DNA polymerase domain-containing protein [K01971; EC 6.5.1.1]
- ligD_2 (MPOR_50330): multifunctional non-homologous end joining protein LigD [K01971; EC 6.5.1.1]
- MPOR_55080: hypothetical protein [K01971; EC 6.5.1.1]

This pathway is Non-homologous end-joining - Mycolicibacterium poriferae.
KEGG pathway mpof03450
Class: Genetic Information Processing > Replication and repair
